1907662.33 (emmamglass/ProbioticsAndWomensHealth): Phenylalanine metabolism
Organism: Raoultibacter timonensis
12 reactions and 38 genes.
The model file names no subsystems; reactions are grouped by the subsystem or pathway that their identifiers have in BiGG, VMH, KEGG or MetaCyc, so a group may be only a fragment of its pathway.
Identifiers like tro:trd_A0838 are KEGG genes, often of other species, which seem to stand in for this genome's matching genes.

1. trans-Cinnamate,NADH:oxygen oxidoreductase (2,3-hydroxylating) (rxn04598_c), EC 1.14.12.19
   (E)-Cinnamate + NADH + O2 + H+ -> cis-3-(3-Carboxyethenyl)-3,5-cyclohexadiene-1,2-diol + NAD  (cytosol)
   Genes: tro:trd_A0838

2. Phenylalanine Transaminase (rxn38254_c), EC 2.6.1.1, 2.6.1.5, 2.6.1.57
   Phenylpyruvate + L-Glutamate <-> L-Phenylalanine + 2-Oxoglutarate  (cytosol)
   Genes: ele:Elen_1080 or pbs:Plabr_3956 or tna:CTN_1319 or shi:Shel_01850

3. 3-(3-Hydroxyphenyl)Propanoate,Nadh:Oxygen Oxidoreductase (2-Hydroxylating) (rxn04601_c), EC 1.14.13.127
   Dihydro-3-coumaric acid + NADH + O2 + H+ -> 2,3-Dihydroxyphenylpropanoate + H2O + NAD  (cytosol)
   Genes: btei:WS51_00135

4. (2E)-3-(3-Hydroxyphenyl)Prop-2-Enoate,Nadh:Oxygen Oxidoreductase (2-Hydroxylating) (rxn04602_c), EC 1.14.13.127
   3-Coumaric acid + NADH + O2 + H+ -> 2,3-dihydroxicinnamic acid + H2O + NAD  (cytosol)
   Genes: btei:WS51_00135

5. 2-phenylacetamide amidohydrolase (rxn32389_c), EC 3.5.1.4
   2-Phenylacetamide + H2O + H+ <-> NH3 + PACT  (cytosol)
   Genes: lagg:B0E33_10030 or ele:Elen_2995 or ele:Elen_2928

6. Phenylacetate-Coa Ligase (rxn30045_c), EC 6.2.1.30
   PACT + ATP + CoA -> PPi + AMP + 2 H+ + Phenylacetyl-CoA  (cytosol)
   Genes: eyy:EGYY_13800 or dba:Dbac_1405 or dwd:DSCW_47150 or gpa:GPA_12220 or dalk:DSCA_28400 or chri:DK842_09725 or dov:DSCO28_35770 or ele:Elen_1585

7. phenylacetyl-CoA:quinone oxidoreductase (rxn04999_c), EC 1.17.5.1
   2 Chinone + Phenylacetyl-CoA + H2O <-> Phenylglyoxylyl-CoA + 2 Quinol  (cytosol)
   Genes: shd:SUTH_01623 or doe:DENOEST_1290 or tmz:Tmz1t_0200 or tcl:Tchl_0103 or azr:CJ010_12710 or tak:Tharo_1296 or aza:AZKH_2903 or tmz:Tmz1t_0198 or azr:CJ010_12715 or azd:CDA09_15505 or azi:AzCIB_2844 or eba:ebA5395 or magx:XM1_2735

8. phenylglyoxylyl-CoA hydrolase (rxn05047_c), EC 3.1.2.25
   H2O + Phenylglyoxylyl-CoA -> Benzoylformate + CoA + H+  (cytosol)
   Genes: shd:SUTH_01623 or doe:DENOEST_1290 or tmz:Tmz1t_0200 or tcl:Tchl_0103 or azr:CJ010_12710 or tak:Tharo_1296 or aza:AZKH_2903 or tmz:Tmz1t_0198 or azr:CJ010_12715 or azd:CDA09_15505 or azi:AzCIB_2844 or eba:ebA5395 or magx:XM1_2735

9. R09840 (rxn16681_c), EC 3.1.2.-
   H2O + Phenylacetyl-CoA -> 2-phenylacetate + CoA + H+  (cytosol)
   Genes: ele:Elen_1299 or dds:Ddes_1737

10. Phenylpropanoate:NAD+ delta2-oxidoreductase (rxn01610_c), EC 1.3.1.31
   NADH + H+ + (E)-Cinnamate <-> Phenylpropanoate + NAD  (cytosol)
   Genes: nth:Nther_1022 or cbei:LF65_02749 or cdrk:B9W14_03570 or jde:Jden_1587

11. 3-phenylpropanoate,NADH:oxygen oxidoreductase (2,3-hydroxylating) (rxn04597_c), EC 1.14.12.19
   Phenylpropanoate + NADH + O2 + H+ -> cis-3-(3-carboxyethyl)-3,5-cyclohexadiene-1,2-diol + NAD  (cytosol)
   Genes: tro:trd_A0838

12. N-Benzoylglycine amidohydrolase (rxn01037_c), EC 3.5.1.32
   Hippurate + H2O <-> Glycine + Benzoate  (cytosol)
   Genes: oan:Oant_4353 or bpdz:BBN53_01180

Genes: shd:SUTH_01623, doe:DENOEST_1290, tmz:Tmz1t_0200, tcl:Tchl_0103, azr:CJ010_12710, tak:Tharo_1296, aza:AZKH_2903, tmz:Tmz1t_0198, azr:CJ010_12715, azd:CDA09_15505, azi:AzCIB_2844, eba:ebA5395, magx:XM1_2735, ele:Elen_1299, dds:Ddes_1737, tro:trd_A0838, ele:Elen_1080, pbs:Plabr_3956, tna:CTN_1319, shi:Shel_01850, btei:WS51_00135, eyy:EGYY_13800, dba:Dbac_1405, dwd:DSCW_47150, gpa:GPA_12220, dalk:DSCA_28400, chri:DK842_09725, dov:DSCO28_35770, ele:Elen_1585, lagg:B0E33_10030, ele:Elen_2995, ele:Elen_2928, nth:Nther_1022, cbei:LF65_02749, cdrk:B9W14_03570, jde:Jden_1587, oan:Oant_4353, bpdz:BBN53_01180